One subsystem of Path2Models BMID000000140937, a genome-scale metabolic model of Phaeosphaeria nodorum (strain SN15 / ATCC MYA-4574 / FGSC 10173): 4 reactions and 1 gene.
The model assigns no subsystems; reactions are grouped by the KEGG pathway of their KEGG reaction, so a group may be only a fragment of its pathway. Arrows are two-way because the pipeline did not curate directions.

1. Estradiol-17beta:NAD+ 17-oxidoreductase, EC 1.1.1.51, 1.1.1.62
   H(+) + NADH(2-) + estrone ⇌ 17beta-estradiol + NAD(+)  (intracellular)
   Genes: SNOG_13627

2. Estradiol-17beta:NADP+ 17-oxidoreductase, EC 1.1.1.51, 1.1.1.62
   H(+) + estrone + NADPH ⇌ 17beta-estradiol + NADP(+)  (intracellular)
   Genes: SNOG_13627

3. Estriol:NADP+ 17-oxidoreductase, EC 1.1.1.62
   H(+) + 16alpha-hydroxyestrone + NADPH ⇌ estriol + NADP(+)  (intracellular)
   Genes: SNOG_13627

4. Estriol:NAD+ 17-oxidoreductase, EC 1.1.1.62
   H(+) + NADH(2-) + 16alpha-hydroxyestrone ⇌ estriol + NAD(+)  (intracellular)
   Genes: SNOG_13627

Subsystem: Steroid hormone biosynthesis